Protoheme degradation in Suricata suricatta

Class: Porphyrin-containing compound metabolism. Proteins placed by automatic annotation (unreviewed entries).

Member: biliverdin reductase (EC 1.3.1.24). Genes: BLVRA (A0A673TU32)
  (4Z,15Z)-bilirubin IXalpha + NADP(+) = biliverdin IXalpha + NADPH + H(+) [RHEA:15793]
  (4Z,15Z)-bilirubin IXalpha + NAD(+) = biliverdin IXalpha + NADH + H(+) [RHEA:15797]
